Exchange and demand reactions in Belnapia rosea CGMCC 1 10758
Subsystem of EMBL GEMs Belnapia rosea CGMCC 1 10758, a genome-scale metabolic model of Belnapia rosea CGMCC 1 10758. It holds 174 reactions.

Boundary reactions, extracellular space, both ways: D-Glucose; H2O; 2-Dehydro-D-gluconate; H+; 2-Phosphoglycolate; D-Glycerate 2-phosphate; L-Leucine; 3 Hydroxyphenylacetic acid; 3-Hydroxypropanoate; 3-Phospho-D-glycerate; 4-Hydroxybenzoate; L-Alanine; 4-Hydroxy-L-threonine; Chloride; Dextrin; L Arabinitol; Acetoacetate; Acetaldehyde; Acetate; Choline; Cis-Aconitate; Phosphate; Adenosine; Ammonium; Adenine; Agmatine; 2-Oxoglutarate; L-Malate; L-Asparagine; D-Alanine; L-Glutamine; Glycine; L-Threonine; Cys-Gly; Maltose; D Arabinose; Fe3+; L-Lysine; L-Aspartate; Arsenite; Arsenate; Potassium; L-Proline; Cellobiose; Methanol; Butanesulfonate; Butanesulfonate; Butyrate (n-C4:0); Benzoate; Calcium; Choline sulfate; Citrate; Magnesium; Mn2+; Co2+; Zinc; Succinate; Formate; Oxalate; CO2; Cu2+; Cu+; O2; L-Glutamate; Cytidine; Diacetyl; Deoxyadenosine; Decanoate (n-C10:0); Deoxycytidine; 2-Dehydro-3-deoxy-D-gluconate; D-Lactate; Deoxyribose; Deoxyuridine; 1-deoxy-D-xylulose; D-Galacturonate; Ethanesulfonate; Ethanesulfonate; Ethanol; H2; Fe2+; Enterochelin; Formamide; D-Fructose; Fumarate; Sn-Glycero-3-phosphocholine; Sn-Glycero-3-phospho-1-inositol; Glycerophosphoserine; D-Galactonate; D-Galactarate; Reduced glutathione; D-Glucuronate; Glycerol 3-phosphate; Glycine betaine; Glycerol 2-phosphate; Glycolate; Glycerol; 4-Amino-4-deoxy-L-arabinose modified core oligosaccharide lipid A (G. metallireducens, variant 2); Guanine; Hydrogen sulfide; Hexanesulfonate; L-Histidine; 4-Hydroxyphenylacetate; Hypoxanthine; Taurine; Isocitrate; L-Isoleucine; Indole; Myo-Inositol; Isethionic acid; Isethionate; KDO(2)-lipid IV(A); L-Lactate; D-Malate; Maltoheptaose; D-Mannose 1-phosphate; Mannotetraose; Two linked disacharide pentapeptide murein units (uncrosslinked, middle of chain); Two disacharide linked murein units, pentapeptide crosslinked tetrapeptide (A2pm->D-ala) (middle of chain); Three disacharide linked murein units (pentapeptide crosslinked tetrapeptide (A2pm->D-ala) tetrapeptide corsslinked tetrapeptide (A2pm->D-ala)) (middle of chain); Two disacharide linked murein units, tetrapeptide corsslinked tetrapeptide (A2pm->D-ala) (middle of chain); Three disacharide linked murein units (tetrapeptide crosslinked tetrapeptide (A2pm->D-ala) & tetrapeptide corsslinked tetrapeptide (A2pm->D-ala)) (middle of chain); Two linked disacharide pentapeptide and tetrapeptide murein units (uncrosslinked, middle of chain); Two linked disacharide tetrapeptide murein units (uncrosslinked, middle of chain); Two linked disacharide tetrapeptide and tripeptide murein units (uncrosslinked, middle of chain); Two linked disacharide pentapeptide and tripeptide murein units (uncrosslinked, middle of chain); Melibiose; L-Methionine; Molybdate; Methanesulfonate; Nicotinamide; Nitrite; Nitrate; Nitric oxide; Uridine; Oxaloacetate; Undecaprenyl diphosphate galactose-rhamnose-mannose-abequose-acetyl; Octanoate (n-C8:0); Orotate; Phenylacetic acid; Phthiocerol dimycocerosate A (Mtb); Propionate (n-C3:0); Phenylpropanoate; L-Prolinylglycine; Putrescine; Pyruvate; Sulfate; L-Valine; Raffinose; Ribitol; Spermidine.
Boundary reactions, extracellular space, both ways: Urea; D-Ribose; Salmochelin-S4; Sulfite; Sulfur; Sucrose; Sulfoacetate; Sulfoacetate; D-tartrate; L-tartrate; Tetrathionate; Thymidine; Toluene; Trehalose; Thiosulfate; Xylan (12 backbone units, 3 glcur side chain); Xylan (4 backbone units, 1 glcur side chain); Xylan (8 backbone units, 2 glcur side chain); L-Xylulose.
Boundary reactions, cytosol, leaves the system: 4-Hydroxy-benzyl alcohol; 5'-deoxyribose; Bis-molybdopterin guanine dinucleotide; Heme O; Siroheme.